Organism: Hymenobacter psychrophilus. Proteins placed by automatic annotation (unreviewed entries).

Sub-pathway: N(2)-acetyl-L-ornithine from L-glutamate
Step 2 of 4: acetylglutamate kinase (EC 2.7.2.8). Genes: argB (SAMN04488069_104308, A0A1H3G1U0)
  N-acetyl-L-glutamate + ATP = N-acetyl-L-glutamyl 5-phosphate + ADP [RHEA:14629]
Step 3 of 4: N-acetyl-gamma-glutamyl-phosphate reductase (EC 1.2.1.38). Genes: argC (SAMN04488069_104311, A0A1H3G425)
  N-acetyl-L-glutamate 5-semialdehyde + phosphate + NADP(+) = N-acetyl-L-glutamyl 5-phosphate + NADPH + H(+) [RHEA:21588]

Sub-pathway: carbamoyl phosphate from bicarbonate
Step 1 of 1: carbamoyl-phosphate synthase (glutamine-hydrolyzing) (EC 6.3.5.5). Genes: carA (SAMN04488069_104313, A0A1H3G1K4), carA (SAMN04488069_11466, A0A1H3N063)
  hydrogencarbonate + L-glutamine + 2 ATP + H2O = carbamoyl phosphate + L-glutamate + 2 ADP + phosphate + 2 H(+) [RHEA:18633]
  L-glutamine + H2O = L-glutamate + NH4(+) [RHEA:15889]

Sub-pathway: L-arginine from L-ornithine and carbamoyl phosphate
Step 3 of 3: argininosuccinate lyase (EC 4.3.2.1). Genes: SAMN04488069_104306 (A0A1H3G145)
  2-(N(omega)-L-arginino)succinate = fumarate + L-arginine [RHEA:24020]

Not placed at a step:
Member: N-succinylornithine carbamoyltransferase (EC 2.1.3.11). Genes: argF' (SAMN04488069_1014, A0A1H3AQM9)
  N(2)-succinyl-L-ornithine + carbamoyl phosphate = N(2)-succinyl-L-citrulline + phosphate + H(+) [RHEA:25884]
Other members. Genes: SAMN04488069_104310 (A0A1H3G3Z3)

Pathway: L-arginine biosynthesis (amino-acid biosynthesis) in Hymenobacter psychrophilus.
